Pathway: Lysine degradation - Aquiluna sp. KACHI24
KEGG pathway aqk00310
Organism: Aquiluna sp. KACHI24 (Prokaryotes > Bacteria > Actinomycetota > Aquiluna)
Genes are placed on KEGG's reference pathway by orthology. The organism may not use every step.
Only part of this genome's gene assignments is listed here.
Class: Metabolism > Amino acid metabolism

## Reactions
  5-Aminopentanoate <=> 5-Oxopentanoate. 5-Aminopentanoate + 2-Oxoglutarate <=> 5-Oxopentanoate + L-Glutamate (R02274, EC 2.6.1.48). Catalysed by 4-aminobutyrate aminotransferase / (S)-3-amino-2-methylpropionate transaminase / 5-aminovalerate transaminase: gabT (AKACHI_04130).
  Enzyme N6-(dihydrolipoyl)lysine => Enzyme N6-(lipoyl)lysine. Enzyme N6-(dihydrolipoyl)lysine + NAD+ <=> Enzyme N6-(lipoyl)lysine + NADH + H+ (R07618, EC 1.8.1.4). Catalysed by dihydrolipoyl dehydrogenase: pdhD (AKACHI_06950).
  4-Trimethylammoniobutanal => 4-Trimethylammoniobutanoate. 4-Trimethylammoniobutanal + NAD+ + H2O <=> 4-Trimethylammoniobutanoate + NADH + H+ (R03283, EC 1.2.1.3). Catalysed by aldehyde dehydrogenase (NAD+): AKACHI_00980.
